Organism: Pseudomonas alkylphenolica. Proteins placed by automatic annotation (unreviewed entries).

Sub-pathway: UMP from uracil
Step 1 of 1: uracil phosphoribosyltransferase (EC 2.4.2.9). Genes: upp (GPJ81_22455, A0A077FKD3)
  UMP + diphosphate = 5-phospho-alpha-D-ribose 1-diphosphate + uracil [RHEA:13017]

Pathway: UMP biosynthesis via salvage pathway (pyrimidine metabolism) in Pseudomonas alkylphenolica.
